One subsystem of 9685 (GEMsforTrophicLevels), a genome-scale metabolic model of Felis catus: 29 reactions and 30 genes.

- dolichyl-phosphate + H+ + O-D-mannosylprotein ⇌ [protein]-L-serine + dolichyl-phosphate-D-mannose in the cytosol. HMR_8378 (EC 2.4.1.109), encoded by ENSFCAG00000008385 or ENSFCAG00000011727.
- PI pool + UDP-N-acetylglucosamine → H+ + N-acetyl-D-glucosaminylphosphatidylinositol + UDP in the cytosol. HMR_8379 (EC 2.4.1.198), encoded by (ENSFCAG00000008305 and ENSFCAG00000010727 and ENSFCAG00000013532 and ENSFCAG00000033077) or ENSFCAG00000023946 or ENSFCAG00000030510 or ENSFCAG00000030844 or ENSFCAG00000031593 or ENSFCAG00000034133 or ENSFCAG00000036958 or ENSFCAG00000038780.
- H2O + N-acetyl-D-glucosaminylphosphatidylinositol → 6-(alpha-D-glucosaminyl)-1-phosphatidyl-1D-myo-inositol + acetate in the cytosol. HMR_8380 (EC 3.5.1.89), encoded by ENSFCAG00000010824.
- 6-(alpha-D-glucosaminyl)-1-phosphatidyl-1D-myo-inositol + palmitoyl-CoA → CoA + glucosaminyl-acylphosphatidylinositol in the cytosol. HMR_8381 (EC 2.3.-.-), encoded by ENSFCAG00000026395.
- PI pool + UDP-N-acetylglucosamine → H+ + N-acetyl-D-glucosaminylphosphatidylinositol + UDP in the endoplasmic reticulum. HMR_7185 (EC 2.4.1.198), encoded by (ENSFCAG00000008305 and ENSFCAG00000010727 and ENSFCAG00000013532 and ENSFCAG00000033077) or ENSFCAG00000023946 or ENSFCAG00000030510 or ENSFCAG00000030844 or ENSFCAG00000031593 or ENSFCAG00000034133 or ENSFCAG00000036958 or ENSFCAG00000038780.
- H2O + N-acetyl-D-glucosaminylphosphatidylinositol → 6-(alpha-D-glucosaminyl)-1-phosphatidyl-1D-myo-inositol + acetate in the endoplasmic reticulum. HMR_7186 (EC 3.5.1.89), encoded by ENSFCAG00000010824.
- 6-(alpha-D-glucosaminyl)-1-phosphatidyl-1D-myo-inositol + H2O → 6-(alpha-D-glucosaminyl)-1D-myo-inositol + 2 H+ + phosphatidate-LD-PI pool in the endoplasmic reticulum. HMR_7188 (EC 3.1.4.50), encoded by ENSFCAG00000011093.
- 6-(alpha-D-glucosaminyl)-1-phosphatidyl-1D-myo-inositol + palmitoyl-CoA → CoA + glucosaminyl-acylphosphatidylinositol in the endoplasmic reticulum. HMR_7187 (EC 2.3.-.-), encoded by ENSFCAG00000026395.
- dolichyl-phosphate-D-mannose + glucosaminyl-acylphosphatidylinositol → dolichyl-phosphate + H+ + mgacpail heparan sulfate in the endoplasmic reticulum. HMR_8383 (EC 2.4.1.-), encoded by ENSFCAG00000008535 and ENSFCAG00000018154.
- dolichyl-phosphate-D-mannose + mgacpail heparan sulfate → dolichyl-phosphate + H+ + m2gacpail heparan sulfate in the endoplasmic reticulum. HMR_8384 (EC 2.4.1.-), encoded by ENSFCAG00000012815.
- dolichyl-phosphate-D-mannose + m2gacpail heparan sulfate → dolichyl-phosphate + H+ + m3gacpail heparan sulfate in the endoplasmic reticulum. HMR_8385 (EC 2.4.1.-), encoded by ENSFCAG00000031267.
- m3gacpail heparan sulfate + PE-LD pool → 1,2-diacylglycerol-LD-PE pool + em3gacpail heparan sulfate in the endoplasmic reticulum. HMR_8393, encoded by ENSFCAG00000001120 or ENSFCAG00000008218 or ENSFCAG00000015609.
- em3gacpail heparan sulfate + PE-LD pool → 1,2-diacylglycerol-LD-PE pool + emem2gacpail heparan sulfate in the endoplasmic reticulum. HMR 8395, encoded by ENSFCAG00000008218 or ENSFCAG00000015609.
- emem2gacpail heparan sulfate + PE-LD pool → 1,2-diacylglycerol-LD-PE pool + gpi heparan sulfate in the endoplasmic reticulum. HMR 8399 (EC 2.7.-.-), encoded by ENSFCAG00000023477.
- glycophosphatidylinositol-(GPI)-anchored-protein-precursor + gpi heparan sulfate → gpi_prot heparan sulfate + gpi_sig in the endoplasmic reticulum. HMR_8404, encoded by ENSFCAG00000002305 and ENSFCAG00000008269 and ENSFCAG00000021978 and ENSFCAG00000025576 and ENSFCAG00000026095.
- gpi_prot heparan sulfate + H2O → dgpi_prot heparan sulfate + H+ + palmitate in the endoplasmic reticulum. HMR_8405 (EC 3.1.-.-), encoded by ENSFCAG00000027828.
- em3gacpail heparan sulfate + PE-LD pool → 1,2-diacylglycerol-LD-PE pool + em2emgacpail heparan sulfate in the endoplasmic reticulum. HMR 8397 (EC 2.7.-.-), encoded by ENSFCAG00000023477.
- em2emgacpail heparan sulfate + PE-LD pool → 1,2-diacylglycerol-LD-PE pool + gpi heparan sulfate in the endoplasmic reticulum. HMR_8398, encoded by ENSFCAG00000008218 or ENSFCAG00000015609.
- em2emgacpail heparan sulfate + glycophosphatidylinositol-(GPI)-anchored-protein-precursor → em2emgacpail_prot heparan sulfate + gpi_sig in the endoplasmic reticulum. HMR_8402, encoded by ENSFCAG00000002305 and ENSFCAG00000008269 and ENSFCAG00000021978 and ENSFCAG00000025576 and ENSFCAG00000026095.
- em2emgacpail_prot heparan sulfate + H2O → dem2emgacpail_prot heparan sulfate + H+ + palmitate in the endoplasmic reticulum. HMR_8403 (EC 3.1.-.-), encoded by ENSFCAG00000027828.
- m3gacpail heparan sulfate + PE-LD pool → 1,2-diacylglycerol-LD-PE pool + m2emgacpail heparan sulfate in the endoplasmic reticulum. HMR_8394 (EC 2.7.-.-), encoded by ENSFCAG00000023477.
- m2emgacpail heparan sulfate + PE-LD pool → 1,2-diacylglycerol-LD-PE pool + em2emgacpail heparan sulfate in the endoplasmic reticulum. HMR_8396, encoded by ENSFCAG00000001120 or ENSFCAG00000008218 or ENSFCAG00000015609.
- glycophosphatidylinositol-(GPI)-anchored-protein-precursor + m3gacpail heparan sulfate → gpi_sig + m3gacpail_prot heparan sulfate in the endoplasmic reticulum. HMR_8406, encoded by ENSFCAG00000002305 and ENSFCAG00000008269 and ENSFCAG00000021978 and ENSFCAG00000025576 and ENSFCAG00000026095.
- m2gacpail heparan sulfate + PE-LD pool → 1,2-diacylglycerol-LD-PE pool + memgacpail heparan sulfate in the endoplasmic reticulum. HMR_8392 (EC 2.7.-.-), encoded by ENSFCAG00000023477.
- dolichyl-phosphate-D-mannose + memgacpail heparan sulfate → dolichyl-phosphate + H+ + m2emgacpail heparan sulfate in the endoplasmic reticulum. HMR_8388 (EC 2.4.1.-), encoded by ENSFCAG00000031267.
- mgacpail heparan sulfate + PE-LD pool → 1,2-diacylglycerol-LD-PE pool + emgacpail heparan sulfate in the endoplasmic reticulum. HMR_8391 (EC 2.7.-.-), encoded by ENSFCAG00000023477.
- dolichyl-phosphate-D-mannose + emgacpail heparan sulfate → dolichyl-phosphate + H+ + memgacpail heparan sulfate in the endoplasmic reticulum. HMR_8387 (EC 2.4.1.-), encoded by ENSFCAG00000012815.
- m3emgacpail heparan sulfate + PE-LD pool → 1,2-diacylglycerol-LD-PE pool + mem2emgacpail heparan sulfate in the endoplasmic reticulum. HMR_8401, encoded by ENSFCAG00000001120 or ENSFCAG00000008218 or ENSFCAG00000015609.
- glycophosphatidylinositol-(GPI)-anchored-protein-precursor + mem2emgacpail heparan sulfate → gpi_sig + mem2emgacpail_prot heparan sulfate in the endoplasmic reticulum. HMR_8407, encoded by ENSFCAG00000002305 and ENSFCAG00000008269 and ENSFCAG00000021978 and ENSFCAG00000025576 and ENSFCAG00000026095.

Subsystem: Glycosylphosphatidylinositol (GPI)-anchor biosynthesis